ecModel_batch_improved (Yeast-Species-GEMs, ec_Komagataella_pastoris_GEM): Glycerolipid metabolism (part 4 of 4)
Organism: Komagataella phaffii GS115
493 reactions and 23 genes.

351. dihydroxyacetone phosphate acyltransferase (16:1), lipid particle, EC 2.3.1.15, 2.3.1.42
   dihydroxyacetone phosphate + palmitoleoyl-CoA(4-) → coenzyme A + acylglycerone phosphate (16:1)  (lipid particle)
   Genes: PAS_chr3_0073 or PAS_chr1-3_0081

352. dihydroxyacetone phosphate acyltransferase (18:0), lipid particle, EC 2.3.1.15, 2.3.1.42
   dihydroxyacetone phosphate + stearoyl-CoA → coenzyme A + acylglycerone phosphate (18:0)  (lipid particle)
   Genes: PAS_chr3_0073 or PAS_chr1-3_0081

353. dihydroxyacetone phosphate acyltransferase (18:1), lipid particle, EC 2.3.1.15, 2.3.1.42
   dihydroxyacetone phosphate + oleoyl-CoA → coenzyme A + acylglycerone phosphate (18:1)  (lipid particle)
   Genes: PAS_chr3_0073 or PAS_chr1-3_0081

354. DGPP phosphatase (1-16:0, 2-16:1), vacuolar membrane, EC 3.1.3.4, 3.1.3.81
   H2O + 1,2-diacylglycerol 3-diphosphate (1-16:0, 2-16:1) → phosphatidate (1-16:0, 2-16:1) + phosphate + H+  (vacuolar membrane)
   Genes: PAS_chr3_0198 or Komagataella_pastoris@Seq_2632

355. PA phosphatase (1-16:0, 2-16:1), vacuolar membrane, EC 3.1.3.4, 3.1.3.81
   phosphatidate (1-16:0, 2-16:1) + H2O → phosphate + diglyceride (1-16:0, 2-16:1)  (vacuolar membrane)
   Genes: PAS_chr3_0198 or Komagataella_pastoris@Seq_2632

356. DGPP phosphatase (1-16:1, 2-16:1), vacuolar membrane, EC 3.1.3.4, 3.1.3.81
   H2O + 1,2-diacylglycerol 3-diphosphate (1-16:1, 2-16:1) → phosphate + phosphatidate (1-16:1, 2-16:1) + H+  (vacuolar membrane)
   Genes: PAS_chr3_0198 or Komagataella_pastoris@Seq_2632

357. PA phosphatase (1-16:1, 2-16:1), vacuolar membrane, EC 3.1.3.4, 3.1.3.81
   H2O + phosphatidate (1-16:1, 2-16:1) → phosphate + diglyceride (1-16:1, 2-16:1)  (vacuolar membrane)
   Genes: PAS_chr3_0198 or Komagataella_pastoris@Seq_2632

358. DGPP phosphatase (1-18:0, 2-16:1), vacuolar membrane, EC 3.1.3.4, 3.1.3.81
   H2O + 1,2-diacylglycerol 3-diphosphate (1-18:0, 2-16:1) → phosphate + phosphatidate (1-18:0, 2-16:1) + H+  (vacuolar membrane)
   Genes: PAS_chr3_0198 or Komagataella_pastoris@Seq_2632

359. PA phosphatase (1-18:0, 2-16:1), vacuolar membrane, EC 3.1.3.4, 3.1.3.81
   H2O + phosphatidate (1-18:0, 2-16:1) → phosphate + diglyceride (1-18:0, 2-16:1)  (vacuolar membrane)
   Genes: PAS_chr3_0198 or Komagataella_pastoris@Seq_2632

360. DGPP phosphatase (1-18:1, 2-16:1), vacuolar membrane, EC 3.1.3.4, 3.1.3.81
   H2O + 1,2-diacylglycerol 3-diphosphate (1-18:1, 2-16:1) → phosphate + phosphatidate (1-18:1, 2-16:1) + H+  (vacuolar membrane)
   Genes: PAS_chr3_0198 or Komagataella_pastoris@Seq_2632

361. PA phosphatase (1-18:1, 2-16:1), vacuolar membrane, EC 3.1.3.4, 3.1.3.81
   H2O + phosphatidate (1-18:1, 2-16:1) → phosphate + diglyceride (1-18:1, 2-16:1)  (vacuolar membrane)
   Genes: PAS_chr3_0198 or Komagataella_pastoris@Seq_2632

362. DGPP phosphatase (1-16:0, 2-18:1), vacuolar membrane, EC 3.1.3.4, 3.1.3.81
   H2O + 1,2-diacylglycerol 3-diphosphate (1-16:0, 2-18:1) → phosphate + phosphatidate (1-16:0, 2-18:1) + H+  (vacuolar membrane)
   Genes: PAS_chr3_0198 or Komagataella_pastoris@Seq_2632

363. PA phosphatase (1-16:0, 2-18:1), vacuolar membrane, EC 3.1.3.4, 3.1.3.81
   H2O + phosphatidate (1-16:0, 2-18:1) → phosphate + diglyceride (1-16:0, 2-18:1)  (vacuolar membrane)
   Genes: PAS_chr3_0198 or Komagataella_pastoris@Seq_2632

364. DGPP phosphatase (1-16:1, 2-18:1), vacuolar membrane, EC 3.1.3.4, 3.1.3.81
   H2O + 1,2-diacylglycerol 3-diphosphate (1-16:1, 2-18:1) → phosphate + phosphatidate (1-16:1, 2-18:1) + H+  (vacuolar membrane)
   Genes: PAS_chr3_0198 or Komagataella_pastoris@Seq_2632

365. PA phosphatase (1-16:1, 2-18:1), vacuolar membrane, EC 3.1.3.4, 3.1.3.81
   H2O + phosphatidate (1-16:1, 2-18:1) → phosphate + diglyceride (1-16:1, 2-18:1)  (vacuolar membrane)
   Genes: PAS_chr3_0198 or Komagataella_pastoris@Seq_2632

366. DGPP phosphatase (1-18:0, 2-18:1), vacuolar membrane, EC 3.1.3.4, 3.1.3.81
   H2O + 1,2-diacylglycerol 3-diphosphate (1-18:0, 2-18:1) → phosphate + phosphatidate (1-18:0, 2-18:1) + H+  (vacuolar membrane)
   Genes: PAS_chr3_0198 or Komagataella_pastoris@Seq_2632

367. PA phosphatase (1-18:0, 2-18:1), vacuolar membrane, EC 3.1.3.4, 3.1.3.81
   H2O + phosphatidate (1-18:0, 2-18:1) → phosphate + diglyceride (1-18:0, 2-18:1)  (vacuolar membrane)
   Genes: PAS_chr3_0198 or Komagataella_pastoris@Seq_2632

368. DGPP phosphatase (1-18:1, 2-18:1), vacuolar membrane, EC 3.1.3.4, 3.1.3.81
   H2O + 1,2-diacylglycerol 3-diphosphate (1-18:1, 2-18:1) → phosphate + phosphatidate (1-18:1, 2-18:1) + H+  (vacuolar membrane)
   Genes: PAS_chr3_0198 or Komagataella_pastoris@Seq_2632

369. PA phosphatase (1-18:1, 2-18:1), vacuolar membrane, EC 3.1.3.4, 3.1.3.81
   H2O + phosphatidate (1-18:1, 2-18:1) → phosphate + diglyceride (1-18:1, 2-18:1)  (vacuolar membrane)
   Genes: PAS_chr3_0198 or Komagataella_pastoris@Seq_2632

370. lysoPA phosphatase (16:0), vacuolar membrane, EC 3.1.3.4, 3.1.3.81
   H2O + 1-acyl-sn-glycerol 3-phosphate (16:0) → phosphate + 1-monoglyceride (16:0)  (vacuolar membrane)
   Genes: PAS_chr3_0198 or Komagataella_pastoris@Seq_2632

371. lysoPA phosphatase (16:1), vacuolar membrane, EC 3.1.3.4, 3.1.3.81
   H2O + 1-acyl-sn-glycerol 3-phosphate (16:1) → phosphate + 1-monoglyceride (16:1)  (vacuolar membrane)
   Genes: PAS_chr3_0198 or Komagataella_pastoris@Seq_2632

372. lysoPA phosphatase (18:0), vacuolar membrane, EC 3.1.3.4, 3.1.3.81
   H2O + 1-acyl-sn-glycerol 3-phosphate (18:0) → phosphate + 1-monoglyceride (18:0)  (vacuolar membrane)
   Genes: PAS_chr3_0198 or Komagataella_pastoris@Seq_2632

373. lysoPA phosphatase (18:1), vacuolar membrane, EC 3.1.3.4, 3.1.3.81
   H2O + 1-acyl-sn-glycerol 3-phosphate (18:1) → phosphate + 1-monoglyceride (18:1)  (vacuolar membrane)
   Genes: PAS_chr3_0198 or Komagataella_pastoris@Seq_2632

374. DAG lipase (1-16:0, 2-18:1), mitochondrion, EC 3.1.1.3
   H2O + diglyceride (1-16:0, 2-18:1) → H+ + 1-monoglyceride (16:0) + oleate  (mitochondrion)
   Genes: PAS_chr2-1_0794

375. DAG lipase (1-16:1, 2-18:1), mitochondrion, EC 3.1.1.3
   H2O + diglyceride (1-16:1, 2-18:1) → H+ + oleate + 1-monoglyceride (16:1)  (mitochondrion)
   Genes: PAS_chr2-1_0794

376. DAG lipase (1-18:0, 2-18:1), mitochondrion, EC 3.1.1.3
   H2O + diglyceride (1-18:0, 2-18:1) → H+ + oleate + 1-monoglyceride (18:0)  (mitochondrion)
   Genes: PAS_chr2-1_0794

377. DAG lipase (1-18:1, 2-18:1), mitochondrion, EC 3.1.1.3
   H2O + diglyceride (1-18:1, 2-18:1) → H+ + oleate + 1-monoglyceride (18:1)  (mitochondrion)
   Genes: PAS_chr2-1_0794

378. TAG lipase (1-16:0, 2-16:1, 3-16:0), lipid particle (arm)
   triglyceride (1-16:0, 2-16:1, 3-16:0) + H2O → pmet_r_3264  (lipid particle)
   Genes: PAS_chr4_0058 or PAS_chr2-1_0466 or PAS_chr1-1_0031

379. TAG lipase (1-16:0, 2-16:1, 3-16:0), lipid particle (No1)
   pmet_r_3264 [lipid particle] + 4.3862e-09 prot_C4R6Q8 [cytoplasm] → H+ [lipid particle] + palmitate [lipid particle] + diglyceride (1-16:0, 2-16:1) [lipid particle]
   Genes: PAS_chr4_0058

380. TAG lipase (1-16:0, 2-16:1, 3-16:0), lipid particle (No2)
   4.3862e-09 prot_C4R0S0 [cytoplasm] + pmet_r_3264 [lipid particle] → H+ [lipid particle] + palmitate [lipid particle] + diglyceride (1-16:0, 2-16:1) [lipid particle]
   Genes: PAS_chr2-1_0466

381. TAG lipase (1-16:0, 2-16:1, 3-16:0), lipid particle (No3)
   pmet_r_3264 [lipid particle] + 4.3862e-09 prot_C4QVW4 [cytoplasm] → H+ [lipid particle] + palmitate [lipid particle] + diglyceride (1-16:0, 2-16:1) [lipid particle]
   Genes: PAS_chr1-1_0031

382. TAG lipase (1-16:0, 2-16:1, 3-16:1), lipid particle (arm)
   triglyceride (1-16:0, 2-16:1, 3-16:1) + H2O → pmet_r_3265  (lipid particle)
   Genes: PAS_chr4_0058 or PAS_chr2-1_0466

383. TAG lipase (1-16:0, 2-16:1, 3-16:1), lipid particle (No1)
   4.3862e-09 prot_C4R6Q8 [cytoplasm] + pmet_r_3265 [lipid particle] → H+ [lipid particle] + palmitoleate [lipid particle] + diglyceride (1-16:0, 2-16:1) [lipid particle]
   Genes: PAS_chr4_0058

384. TAG lipase (1-16:0, 2-16:1, 3-16:1), lipid particle (No2)
   4.3862e-09 prot_C4R0S0 [cytoplasm] + pmet_r_3265 [lipid particle] → H+ [lipid particle] + palmitoleate [lipid particle] + diglyceride (1-16:0, 2-16:1) [lipid particle]
   Genes: PAS_chr2-1_0466

385. TAG lipase (1-16:0, 2-16:1, 3-18:0), lipid particle (arm)
   triglyceride (1-16:0, 2-16:1, 3-18:0) + H2O → pmet_r_3266  (lipid particle)
   Genes: PAS_chr4_0058 or PAS_chr2-1_0466

386. TAG lipase (1-16:0, 2-16:1, 3-18:0), lipid particle (No1)
   4.3862e-09 prot_C4R6Q8 [cytoplasm] + pmet_r_3266 [lipid particle] → H+ [lipid particle] + stearate [lipid particle] + diglyceride (1-16:0, 2-16:1) [lipid particle]
   Genes: PAS_chr4_0058

387. TAG lipase (1-16:0, 2-16:1, 3-18:0), lipid particle (No2)
   4.3862e-09 prot_C4R0S0 [cytoplasm] + pmet_r_3266 [lipid particle] → H+ [lipid particle] + stearate [lipid particle] + diglyceride (1-16:0, 2-16:1) [lipid particle]
   Genes: PAS_chr2-1_0466

388. TAG lipase (1-16:0, 2-16:1, 3-18:1), lipid particle (arm)
   triglyceride (1-16:0, 2-16:1, 3-18:1) + H2O → pmet_r_3267  (lipid particle)
   Genes: PAS_chr4_0058 or PAS_chr2-1_0466

389. TAG lipase (1-16:0, 2-16:1, 3-18:1), lipid particle (No1)
   4.3862e-09 prot_C4R6Q8 [cytoplasm] + pmet_r_3267 [lipid particle] → H+ [lipid particle] + oleate [lipid particle] + diglyceride (1-16:0, 2-16:1) [lipid particle]
   Genes: PAS_chr4_0058

390. TAG lipase (1-16:0, 2-16:1, 3-18:1), lipid particle (No2)
   4.3862e-09 prot_C4R0S0 [cytoplasm] + pmet_r_3267 [lipid particle] → H+ [lipid particle] + oleate [lipid particle] + diglyceride (1-16:0, 2-16:1) [lipid particle]
   Genes: PAS_chr2-1_0466

391. TAG lipase (1-16:1, 2-16:1, 3-16:0), lipid particle (arm)
   triglyceride (1-16:1, 2-16:1, 3-16:0) + H2O → pmet_r_3268  (lipid particle)
   Genes: PAS_chr4_0058 or PAS_chr2-1_0466

392. TAG lipase (1-16:1, 2-16:1, 3-16:0), lipid particle (No1)
   4.3862e-09 prot_C4R6Q8 [cytoplasm] + pmet_r_3268 [lipid particle] → H+ [lipid particle] + palmitate [lipid particle] + diglyceride (1-16:1, 2-16:1) [lipid particle]
   Genes: PAS_chr4_0058

393. DAG lipase (1-16:1, 2-16:1), lipid particle, EC 3.1.1.3
   diglyceride (1-16:1, 2-16:1) + H2O → H+ + palmitoleate + 1-monoglyceride (16:1)  (lipid particle)
   Genes: PAS_chr1-1_0031

394. TAG lipase (1-16:1, 2-16:1, 3-16:0), lipid particle (No2)
   4.3862e-09 prot_C4R0S0 [cytoplasm] + pmet_r_3268 [lipid particle] → H+ [lipid particle] + palmitate [lipid particle] + diglyceride (1-16:1, 2-16:1) [lipid particle]
   Genes: PAS_chr2-1_0466

395. TAG lipase (1-16:1, 2-16:1, 3-16:1), lipid particle (arm)
   triglyceride (1-16:1, 2-16:1, 3-16:1) + H2O → pmet_r_3269  (lipid particle)
   Genes: PAS_chr4_0058 or PAS_chr2-1_0466

396. TAG lipase (1-16:1, 2-16:1, 3-16:1), lipid particle (No1)
   4.3862e-09 prot_C4R6Q8 [cytoplasm] + pmet_r_3269 [lipid particle] → H+ [lipid particle] + palmitoleate [lipid particle] + diglyceride (1-16:1, 2-16:1) [lipid particle]
   Genes: PAS_chr4_0058

397. TAG lipase (1-16:1, 2-16:1, 3-16:1), lipid particle (No2)
   4.3862e-09 prot_C4R0S0 [cytoplasm] + pmet_r_3269 [lipid particle] → H+ [lipid particle] + palmitoleate [lipid particle] + diglyceride (1-16:1, 2-16:1) [lipid particle]
   Genes: PAS_chr2-1_0466

398. TAG lipase (1-16:1, 2-16:1, 3-18:0), lipid particle (arm)
   triglyceride (1-16:1, 2-16:1, 3-18:0) + H2O → pmet_r_3270  (lipid particle)
   Genes: PAS_chr4_0058 or PAS_chr2-1_0466

399. TAG lipase (1-16:1, 2-16:1, 3-18:0), lipid particle (No1)
   4.3862e-09 prot_C4R6Q8 [cytoplasm] + pmet_r_3270 [lipid particle] → H+ [lipid particle] + stearate [lipid particle] + diglyceride (1-16:1, 2-16:1) [lipid particle]
   Genes: PAS_chr4_0058

400. TAG lipase (1-16:1, 2-16:1, 3-18:0), lipid particle (No2)
   4.3862e-09 prot_C4R0S0 [cytoplasm] + pmet_r_3270 [lipid particle] → H+ [lipid particle] + stearate [lipid particle] + diglyceride (1-16:1, 2-16:1) [lipid particle]
   Genes: PAS_chr2-1_0466

401. TAG lipase (1-16:1, 2-16:1, 3-18:1), lipid particle (arm)
   triglyceride (1-16:1, 2-16:1, 3-18:1) + H2O → pmet_r_3271  (lipid particle)
   Genes: PAS_chr4_0058 or PAS_chr2-1_0466

402. TAG lipase (1-16:1, 2-16:1, 3-18:1), lipid particle (No1)
   4.3862e-09 prot_C4R6Q8 [cytoplasm] + pmet_r_3271 [lipid particle] → H+ [lipid particle] + oleate [lipid particle] + diglyceride (1-16:1, 2-16:1) [lipid particle]
   Genes: PAS_chr4_0058

403. TAG lipase (1-16:1, 2-16:1, 3-18:1), lipid particle (No2)
   4.3862e-09 prot_C4R0S0 [cytoplasm] + pmet_r_3271 [lipid particle] → H+ [lipid particle] + oleate [lipid particle] + diglyceride (1-16:1, 2-16:1) [lipid particle]
   Genes: PAS_chr2-1_0466

404. TAG lipase (1-18:0, 2-16:1, 3-16:0), lipid particle (arm)
   triglyceride (1-18:0, 2-16:1, 3-16:0) + H2O → pmet_r_3272  (lipid particle)
   Genes: PAS_chr4_0058 or PAS_chr2-1_0466

405. TAG lipase (1-18:0, 2-16:1, 3-16:0), lipid particle (No1)
   4.3862e-09 prot_C4R6Q8 [cytoplasm] + pmet_r_3272 [lipid particle] → H+ [lipid particle] + palmitate [lipid particle] + diglyceride (1-18:0, 2-16:1) [lipid particle]
   Genes: PAS_chr4_0058

406. TAG lipase (1-18:0, 2-16:1, 3-16:0), lipid particle (No2)
   4.3862e-09 prot_C4R0S0 [cytoplasm] + pmet_r_3272 [lipid particle] → H+ [lipid particle] + palmitate [lipid particle] + diglyceride (1-18:0, 2-16:1) [lipid particle]
   Genes: PAS_chr2-1_0466

407. TAG lipase (1-18:0, 2-16:1, 3-16:1), lipid particle (arm)
   triglyceride (1-18:0, 2-16:1, 3-16:1) + H2O → pmet_r_3273  (lipid particle)
   Genes: PAS_chr4_0058 or PAS_chr2-1_0466

408. TAG lipase (1-18:0, 2-16:1, 3-16:1), lipid particle (No1)
   4.3862e-09 prot_C4R6Q8 [cytoplasm] + pmet_r_3273 [lipid particle] → H+ [lipid particle] + palmitoleate [lipid particle] + diglyceride (1-18:0, 2-16:1) [lipid particle]
   Genes: PAS_chr4_0058

409. TAG lipase (1-18:0, 2-16:1, 3-16:1), lipid particle (No2)
   4.3862e-09 prot_C4R0S0 [cytoplasm] + pmet_r_3273 [lipid particle] → H+ [lipid particle] + palmitoleate [lipid particle] + diglyceride (1-18:0, 2-16:1) [lipid particle]
   Genes: PAS_chr2-1_0466

410. TAG lipase (1-18:0, 2-16:1, 3-18:0), lipid particle (arm)
   triglyceride (1-18:0, 2-16:1, 3-18:0) + H2O → pmet_r_3274  (lipid particle)
   Genes: PAS_chr4_0058 or PAS_chr2-1_0466

411. TAG lipase (1-18:0, 2-16:1, 3-18:0), lipid particle (No1)
   4.3862e-09 prot_C4R6Q8 [cytoplasm] + pmet_r_3274 [lipid particle] → H+ [lipid particle] + stearate [lipid particle] + diglyceride (1-18:0, 2-16:1) [lipid particle]
   Genes: PAS_chr4_0058

412. TAG lipase (1-18:0, 2-16:1, 3-18:0), lipid particle (No2)
   4.3862e-09 prot_C4R0S0 [cytoplasm] + pmet_r_3274 [lipid particle] → H+ [lipid particle] + stearate [lipid particle] + diglyceride (1-18:0, 2-16:1) [lipid particle]
   Genes: PAS_chr2-1_0466

413. TAG lipase (1-18:0, 2-16:1, 3-18:1), lipid particle (arm)
   triglyceride (1-18:0, 2-16:1, 3-18:1) + H2O → pmet_r_3275  (lipid particle)
   Genes: PAS_chr4_0058 or PAS_chr2-1_0466

414. TAG lipase (1-18:0, 2-16:1, 3-18:1), lipid particle (No1)
   4.3862e-09 prot_C4R6Q8 [cytoplasm] + pmet_r_3275 [lipid particle] → H+ [lipid particle] + oleate [lipid particle] + diglyceride (1-18:0, 2-16:1) [lipid particle]
   Genes: PAS_chr4_0058

415. TAG lipase (1-18:0, 2-16:1, 3-18:1), lipid particle (No2)
   4.3862e-09 prot_C4R0S0 [cytoplasm] + pmet_r_3275 [lipid particle] → H+ [lipid particle] + oleate [lipid particle] + diglyceride (1-18:0, 2-16:1) [lipid particle]
   Genes: PAS_chr2-1_0466

416. TAG lipase (1-18:1, 2-16:1, 3-16:0), lipid particle (arm)
   triglyceride (1-18:1, 2-16:1, 3-16:0) + H2O → pmet_r_3276  (lipid particle)
   Genes: PAS_chr4_0058 or PAS_chr2-1_0466

417. TAG lipase (1-18:1, 2-16:1, 3-16:0), lipid particle (No1)
   4.3862e-09 prot_C4R6Q8 [cytoplasm] + pmet_r_3276 [lipid particle] → H+ [lipid particle] + palmitate [lipid particle] + diglyceride (1-18:1, 2-16:1) [lipid particle]
   Genes: PAS_chr4_0058

418. TAG lipase (1-18:1, 2-16:1, 3-16:0), lipid particle (No2)
   4.3862e-09 prot_C4R0S0 [cytoplasm] + pmet_r_3276 [lipid particle] → H+ [lipid particle] + palmitate [lipid particle] + diglyceride (1-18:1, 2-16:1) [lipid particle]
   Genes: PAS_chr2-1_0466

419. TAG lipase (1-18:1, 2-16:1, 3-16:1), lipid particle (arm)
   triglyceride (1-18:1, 2-16:1, 3-16:1) + H2O → pmet_r_3277  (lipid particle)
   Genes: PAS_chr4_0058 or PAS_chr2-1_0466

420. TAG lipase (1-18:1, 2-16:1, 3-16:1), lipid particle (No1)
   4.3862e-09 prot_C4R6Q8 [cytoplasm] + pmet_r_3277 [lipid particle] → H+ [lipid particle] + palmitoleate [lipid particle] + diglyceride (1-18:1, 2-16:1) [lipid particle]
   Genes: PAS_chr4_0058

421. TAG lipase (1-18:1, 2-16:1, 3-16:1), lipid particle (No2)
   4.3862e-09 prot_C4R0S0 [cytoplasm] + pmet_r_3277 [lipid particle] → H+ [lipid particle] + palmitoleate [lipid particle] + diglyceride (1-18:1, 2-16:1) [lipid particle]
   Genes: PAS_chr2-1_0466

422. TAG lipase (1-18:1, 2-16:1, 3-18:0), lipid particle (arm)
   triglyceride (1-18:1, 2-16:1, 3-18:0) + H2O → pmet_r_3278  (lipid particle)
   Genes: PAS_chr4_0058 or PAS_chr2-1_0466

423. TAG lipase (1-18:1, 2-16:1, 3-18:0), lipid particle (No1)
   4.3862e-09 prot_C4R6Q8 [cytoplasm] + pmet_r_3278 [lipid particle] → H+ [lipid particle] + stearate [lipid particle] + diglyceride (1-18:1, 2-16:1) [lipid particle]
   Genes: PAS_chr4_0058

424. TAG lipase (1-18:1, 2-16:1, 3-18:0), lipid particle (No2)
   4.3862e-09 prot_C4R0S0 [cytoplasm] + pmet_r_3278 [lipid particle] → H+ [lipid particle] + stearate [lipid particle] + diglyceride (1-18:1, 2-16:1) [lipid particle]
   Genes: PAS_chr2-1_0466

425. TAG lipase (1-18:1, 2-16:1, 3-18:1), lipid particle (arm)
   triglyceride (1-18:1, 2-16:1, 3-18:1) + H2O → pmet_r_3279  (lipid particle)
   Genes: PAS_chr4_0058 or PAS_chr2-1_0466

426. TAG lipase (1-18:1, 2-16:1, 3-18:1), lipid particle (No1)
   4.3862e-09 prot_C4R6Q8 [cytoplasm] + pmet_r_3279 [lipid particle] → H+ [lipid particle] + oleate [lipid particle] + diglyceride (1-18:1, 2-16:1) [lipid particle]
   Genes: PAS_chr4_0058

427. TAG lipase (1-18:1, 2-16:1, 3-18:1), lipid particle (No2)
   4.3862e-09 prot_C4R0S0 [cytoplasm] + pmet_r_3279 [lipid particle] → H+ [lipid particle] + oleate [lipid particle] + diglyceride (1-18:1, 2-16:1) [lipid particle]
   Genes: PAS_chr2-1_0466

428. TAG lipase (1-16:0, 2-18:1, 3-16:0), lipid particle (arm)
   triglyceride (1-16:0, 2-18:1, 3-16:0) + H2O → pmet_r_3280  (lipid particle)
   Genes: PAS_chr4_0058 or PAS_chr2-1_0466

429. TAG lipase (1-16:0, 2-18:1, 3-16:0), lipid particle (No1)
   4.3862e-09 prot_C4R6Q8 [cytoplasm] + pmet_r_3280 [lipid particle] → H+ [lipid particle] + palmitate [lipid particle] + diglyceride (1-16:0, 2-18:1) [lipid particle]
   Genes: PAS_chr4_0058

430. TAG lipase (1-16:0, 2-18:1, 3-16:0), lipid particle (No2)
   4.3862e-09 prot_C4R0S0 [cytoplasm] + pmet_r_3280 [lipid particle] → H+ [lipid particle] + palmitate [lipid particle] + diglyceride (1-16:0, 2-18:1) [lipid particle]
   Genes: PAS_chr2-1_0466

431. TAG lipase (1-16:0, 2-18:1, 3-16:1), lipid particle (arm)
   triglyceride (1-16:0, 2-18:1, 3-16:1) + H2O → pmet_r_3281  (lipid particle)
   Genes: PAS_chr4_0058 or PAS_chr2-1_0466

432. TAG lipase (1-16:0, 2-18:1, 3-16:1), lipid particle (No1)
   4.3862e-09 prot_C4R6Q8 [cytoplasm] + pmet_r_3281 [lipid particle] → H+ [lipid particle] + palmitoleate [lipid particle] + diglyceride (1-16:0, 2-18:1) [lipid particle]
   Genes: PAS_chr4_0058

433. TAG lipase (1-16:0, 2-18:1, 3-16:1), lipid particle (No2)
   4.3862e-09 prot_C4R0S0 [cytoplasm] + pmet_r_3281 [lipid particle] → H+ [lipid particle] + palmitoleate [lipid particle] + diglyceride (1-16:0, 2-18:1) [lipid particle]
   Genes: PAS_chr2-1_0466

434. TAG lipase (1-16:0, 2-18:1, 3-18:0), lipid particle (arm)
   triglyceride (1-16:0, 2-18:1, 3-18:0) + H2O → pmet_r_3282  (lipid particle)
   Genes: PAS_chr4_0058 or PAS_chr2-1_0466

435. TAG lipase (1-16:0, 2-18:1, 3-18:0), lipid particle (No1)
   4.3862e-09 prot_C4R6Q8 [cytoplasm] + pmet_r_3282 [lipid particle] → H+ [lipid particle] + stearate [lipid particle] + diglyceride (1-16:0, 2-18:1) [lipid particle]
   Genes: PAS_chr4_0058

436. TAG lipase (1-16:0, 2-18:1, 3-18:0), lipid particle (No2)
   4.3862e-09 prot_C4R0S0 [cytoplasm] + pmet_r_3282 [lipid particle] → H+ [lipid particle] + stearate [lipid particle] + diglyceride (1-16:0, 2-18:1) [lipid particle]
   Genes: PAS_chr2-1_0466

437. TAG lipase (1-16:0, 2-18:1, 3-18:1), lipid particle (arm)
   triglyceride (1-16:0, 2-18:1, 3-18:1) + H2O → pmet_r_3283  (lipid particle)
   Genes: PAS_chr4_0058 or PAS_chr2-1_0466

438. TAG lipase (1-16:0, 2-18:1, 3-18:1), lipid particle (No1)
   4.3862e-09 prot_C4R6Q8 [cytoplasm] + pmet_r_3283 [lipid particle] → H+ [lipid particle] + oleate [lipid particle] + diglyceride (1-16:0, 2-18:1) [lipid particle]
   Genes: PAS_chr4_0058

439. TAG lipase (1-16:0, 2-18:1, 3-18:1), lipid particle (No2)
   4.3862e-09 prot_C4R0S0 [cytoplasm] + pmet_r_3283 [lipid particle] → H+ [lipid particle] + oleate [lipid particle] + diglyceride (1-16:0, 2-18:1) [lipid particle]
   Genes: PAS_chr2-1_0466

440. TAG lipase (1-16:1, 2-18:1, 3-16:0), lipid particle (arm)
   triglyceride (1-16:1, 2-18:1, 3-16:0) + H2O → pmet_r_3284  (lipid particle)
   Genes: PAS_chr4_0058 or PAS_chr2-1_0466

441. TAG lipase (1-16:1, 2-18:1, 3-16:0), lipid particle (No1)
   4.3862e-09 prot_C4R6Q8 [cytoplasm] + pmet_r_3284 [lipid particle] → H+ [lipid particle] + palmitate [lipid particle] + diglyceride (1-16:1, 2-18:1) [lipid particle]
   Genes: PAS_chr4_0058

442. TAG lipase (1-16:1, 2-18:1, 3-16:0), lipid particle (No2)
   4.3862e-09 prot_C4R0S0 [cytoplasm] + pmet_r_3284 [lipid particle] → H+ [lipid particle] + palmitate [lipid particle] + diglyceride (1-16:1, 2-18:1) [lipid particle]
   Genes: PAS_chr2-1_0466

443. TAG lipase (1-16:1, 2-18:1, 3-16:1), lipid particle (arm)
   triglyceride (1-16:1, 2-18:1, 3-16:1) + H2O → pmet_r_3285  (lipid particle)
   Genes: PAS_chr4_0058 or PAS_chr2-1_0466

444. TAG lipase (1-16:1, 2-18:1, 3-16:1), lipid particle (No1)
   4.3862e-09 prot_C4R6Q8 [cytoplasm] + pmet_r_3285 [lipid particle] → H+ [lipid particle] + palmitoleate [lipid particle] + diglyceride (1-16:1, 2-18:1) [lipid particle]
   Genes: PAS_chr4_0058

445. TAG lipase (1-16:1, 2-18:1, 3-16:1), lipid particle (No2)
   4.3862e-09 prot_C4R0S0 [cytoplasm] + pmet_r_3285 [lipid particle] → H+ [lipid particle] + palmitoleate [lipid particle] + diglyceride (1-16:1, 2-18:1) [lipid particle]
   Genes: PAS_chr2-1_0466

446. TAG lipase (1-16:1, 2-18:1, 3-18:0), lipid particle (arm)
   triglyceride (1-16:1, 2-18:1, 3-18:0) + H2O → pmet_r_3286  (lipid particle)
   Genes: PAS_chr4_0058 or PAS_chr2-1_0466

447. TAG lipase (1-16:1, 2-18:1, 3-18:0), lipid particle (No1)
   4.3862e-09 prot_C4R6Q8 [cytoplasm] + pmet_r_3286 [lipid particle] → H+ [lipid particle] + stearate [lipid particle] + diglyceride (1-16:1, 2-18:1) [lipid particle]
   Genes: PAS_chr4_0058

448. TAG lipase (1-16:1, 2-18:1, 3-18:0), lipid particle (No2)
   4.3862e-09 prot_C4R0S0 [cytoplasm] + pmet_r_3286 [lipid particle] → H+ [lipid particle] + stearate [lipid particle] + diglyceride (1-16:1, 2-18:1) [lipid particle]
   Genes: PAS_chr2-1_0466

449. TAG lipase (1-16:1, 2-18:1, 3-18:1), lipid particle (arm)
   triglyceride (1-16:1, 2-18:1, 3-18:1) + H2O → pmet_r_3287  (lipid particle)
   Genes: PAS_chr4_0058 or PAS_chr2-1_0466

450. TAG lipase (1-16:1, 2-18:1, 3-18:1), lipid particle (No1)
   4.3862e-09 prot_C4R6Q8 [cytoplasm] + pmet_r_3287 [lipid particle] → H+ [lipid particle] + oleate [lipid particle] + diglyceride (1-16:1, 2-18:1) [lipid particle]
   Genes: PAS_chr4_0058

451. TAG lipase (1-16:1, 2-18:1, 3-18:1), lipid particle (No2)
   4.3862e-09 prot_C4R0S0 [cytoplasm] + pmet_r_3287 [lipid particle] → H+ [lipid particle] + oleate [lipid particle] + diglyceride (1-16:1, 2-18:1) [lipid particle]
   Genes: PAS_chr2-1_0466

452. TAG lipase (1-18:0, 2-18:1, 3-16:0), lipid particle (arm)
   triglyceride (1-18:0, 2-18:1, 3-16:0) + H2O → pmet_r_3288  (lipid particle)
   Genes: PAS_chr4_0058 or PAS_chr2-1_0466

453. TAG lipase (1-18:0, 2-18:1, 3-16:0), lipid particle (No1)
   4.3862e-09 prot_C4R6Q8 [cytoplasm] + pmet_r_3288 [lipid particle] → H+ [lipid particle] + palmitate [lipid particle] + diglyceride (1-18:0, 2-18:1) [lipid particle]
   Genes: PAS_chr4_0058

454. TAG lipase (1-18:0, 2-18:1, 3-16:0), lipid particle (No2)
   4.3862e-09 prot_C4R0S0 [cytoplasm] + pmet_r_3288 [lipid particle] → H+ [lipid particle] + palmitate [lipid particle] + diglyceride (1-18:0, 2-18:1) [lipid particle]
   Genes: PAS_chr2-1_0466

455. TAG lipase (1-18:0, 2-18:1, 3-16:1), lipid particle (arm)
   triglyceride (1-18:0, 2-18:1, 3-16:1) + H2O → pmet_r_3289  (lipid particle)
   Genes: PAS_chr4_0058 or PAS_chr2-1_0466

456. TAG lipase (1-18:0, 2-18:1, 3-16:1), lipid particle (No1)
   4.3862e-09 prot_C4R6Q8 [cytoplasm] + pmet_r_3289 [lipid particle] → H+ [lipid particle] + palmitoleate [lipid particle] + diglyceride (1-18:0, 2-18:1) [lipid particle]
   Genes: PAS_chr4_0058

457. TAG lipase (1-18:0, 2-18:1, 3-16:1), lipid particle (No2)
   4.3862e-09 prot_C4R0S0 [cytoplasm] + pmet_r_3289 [lipid particle] → H+ [lipid particle] + palmitoleate [lipid particle] + diglyceride (1-18:0, 2-18:1) [lipid particle]
   Genes: PAS_chr2-1_0466

458. TAG lipase (1-18:0, 2-18:1, 3-18:0), lipid particle (arm)
   triglyceride (1-18:0, 2-18:1, 3-18:0) + H2O → pmet_r_3290  (lipid particle)
   Genes: PAS_chr4_0058 or PAS_chr2-1_0466

459. TAG lipase (1-18:0, 2-18:1, 3-18:0), lipid particle (No1)
   4.3862e-09 prot_C4R6Q8 [cytoplasm] + pmet_r_3290 [lipid particle] → H+ [lipid particle] + stearate [lipid particle] + diglyceride (1-18:0, 2-18:1) [lipid particle]
   Genes: PAS_chr4_0058

460. TAG lipase (1-18:0, 2-18:1, 3-18:0), lipid particle (No2)
   4.3862e-09 prot_C4R0S0 [cytoplasm] + pmet_r_3290 [lipid particle] → H+ [lipid particle] + stearate [lipid particle] + diglyceride (1-18:0, 2-18:1) [lipid particle]
   Genes: PAS_chr2-1_0466

461. TAG lipase (1-18:0, 2-18:1, 3-18:1), lipid particle (arm)
   triglyceride (1-18:0, 2-18:1, 3-18:1) + H2O → pmet_r_3291  (lipid particle)
   Genes: PAS_chr4_0058 or PAS_chr2-1_0466

462. TAG lipase (1-18:0, 2-18:1, 3-18:1), lipid particle (No1)
   4.3862e-09 prot_C4R6Q8 [cytoplasm] + pmet_r_3291 [lipid particle] → H+ [lipid particle] + oleate [lipid particle] + diglyceride (1-18:0, 2-18:1) [lipid particle]
   Genes: PAS_chr4_0058

463. TAG lipase (1-18:0, 2-18:1, 3-18:1), lipid particle (No2)
   4.3862e-09 prot_C4R0S0 [cytoplasm] + pmet_r_3291 [lipid particle] → H+ [lipid particle] + oleate [lipid particle] + diglyceride (1-18:0, 2-18:1) [lipid particle]
   Genes: PAS_chr2-1_0466

464. TAG lipase (1-18:1, 2-18:1, 3-16:0), lipid particle (arm)
   triglyceride (1-18:1, 2-18:1, 3-16:0) + H2O → pmet_r_3292  (lipid particle)
   Genes: PAS_chr4_0058 or PAS_chr2-1_0466

465. TAG lipase (1-18:1, 2-18:1, 3-16:0), lipid particle (No1)
   4.3862e-09 prot_C4R6Q8 [cytoplasm] + pmet_r_3292 [lipid particle] → H+ [lipid particle] + palmitate [lipid particle] + diglyceride (1-18:1, 2-18:1) [lipid particle]
   Genes: PAS_chr4_0058

466. TAG lipase (1-18:1, 2-18:1, 3-16:0), lipid particle (No2)
   4.3862e-09 prot_C4R0S0 [cytoplasm] + pmet_r_3292 [lipid particle] → H+ [lipid particle] + palmitate [lipid particle] + diglyceride (1-18:1, 2-18:1) [lipid particle]
   Genes: PAS_chr2-1_0466

467. TAG lipase (1-18:1, 2-18:1, 3-16:1), lipid particle (arm)
   triglyceride (1-18:1, 2-18:1, 3-16:1) + H2O → pmet_r_3293  (lipid particle)
   Genes: PAS_chr4_0058 or PAS_chr2-1_0466

468. TAG lipase (1-18:1, 2-18:1, 3-16:1), lipid particle (No1)
   4.3862e-09 prot_C4R6Q8 [cytoplasm] + pmet_r_3293 [lipid particle] → H+ [lipid particle] + palmitoleate [lipid particle] + diglyceride (1-18:1, 2-18:1) [lipid particle]
   Genes: PAS_chr4_0058

469. TAG lipase (1-18:1, 2-18:1, 3-16:1), lipid particle (No2)
   4.3862e-09 prot_C4R0S0 [cytoplasm] + pmet_r_3293 [lipid particle] → H+ [lipid particle] + palmitoleate [lipid particle] + diglyceride (1-18:1, 2-18:1) [lipid particle]
   Genes: PAS_chr2-1_0466

470. TAG lipase (1-18:1, 2-18:1, 3-18:0), lipid particle (arm)
   triglyceride (1-18:1, 2-18:1, 3-18:0) + H2O → pmet_r_3294  (lipid particle)
   Genes: PAS_chr4_0058 or PAS_chr2-1_0466

471. TAG lipase (1-18:1, 2-18:1, 3-18:0), lipid particle (No1)
   4.3862e-09 prot_C4R6Q8 [cytoplasm] + pmet_r_3294 [lipid particle] → H+ [lipid particle] + stearate [lipid particle] + diglyceride (1-18:1, 2-18:1) [lipid particle]
   Genes: PAS_chr4_0058

472. TAG lipase (1-18:1, 2-18:1, 3-18:0), lipid particle (No2)
   4.3862e-09 prot_C4R0S0 [cytoplasm] + pmet_r_3294 [lipid particle] → H+ [lipid particle] + stearate [lipid particle] + diglyceride (1-18:1, 2-18:1) [lipid particle]
   Genes: PAS_chr2-1_0466

473. TAG lipase (1-18:1, 2-18:1, 3-18:1), lipid particle (arm)
   triglyceride (1-18:1, 2-18:1, 3-18:1) + H2O → pmet_r_3295  (lipid particle)
   Genes: PAS_chr4_0058 or PAS_chr2-1_0466

474. TAG lipase (1-18:1, 2-18:1, 3-18:1), lipid particle (No1)
   4.3862e-09 prot_C4R6Q8 [cytoplasm] + pmet_r_3295 [lipid particle] → H+ [lipid particle] + oleate [lipid particle] + diglyceride (1-18:1, 2-18:1) [lipid particle]
   Genes: PAS_chr4_0058

475. TAG lipase (1-18:1, 2-18:1, 3-18:1), lipid particle (No2)
   4.3862e-09 prot_C4R0S0 [cytoplasm] + pmet_r_3295 [lipid particle] → H+ [lipid particle] + oleate [lipid particle] + diglyceride (1-18:1, 2-18:1) [lipid particle]
   Genes: PAS_chr2-1_0466

476. PC phospholipase A2 (1-16:0, 2-16:1), lipid particle (No1)
   H2O [lipid particle] + phosphatidylcholine (1-16:0, 2-16:1) [lipid particle] + 4.3862e-09 prot_C4R0S0 [cytoplasm] → H+ [lipid particle] + palmitoleate [lipid particle] + 1-acylglycerophosphocholine (16:0) [lipid particle]
   Genes: PAS_chr2-1_0466

477. PC phospholipase A2 (1-16:1, 2-16:1), lipid particle (No1)
   H2O [lipid particle] + phosphatidylcholine (1-16:1, 2-16:1) [lipid particle] + 4.3862e-09 prot_C4R0S0 [cytoplasm] → H+ [lipid particle] + palmitoleate [lipid particle] + 1-acylglycerophosphocholine (16:1) [lipid particle]
   Genes: PAS_chr2-1_0466

478. PC phospholipase A2 (1-18:0, 2-16:1), lipid particle (No1)
   H2O [lipid particle] + phosphatidylcholine (1-18:0, 2-16:1) [lipid particle] + 4.3862e-09 prot_C4R0S0 [cytoplasm] → H+ [lipid particle] + palmitoleate [lipid particle] + 1-acylglycerophosphocholine (18:0) [lipid particle]
   Genes: PAS_chr2-1_0466

479. PC phospholipase A2 (1-18:1, 2-16:1), lipid particle (No1)
   H2O [lipid particle] + phosphatidylcholine (1-18:1, 2-16:1) [lipid particle] + 4.3862e-09 prot_C4R0S0 [cytoplasm] → H+ [lipid particle] + palmitoleate [lipid particle] + 1-acylglycerophosphocholine (18:1) [lipid particle]
   Genes: PAS_chr2-1_0466

480. PC phospholipase A2 (1-16:0, 2-18:1), lipid particle (No1)
   H2O [lipid particle] + phosphatidylcholine (1-16:0, 2-18:1) [lipid particle] + 4.3862e-09 prot_C4R0S0 [cytoplasm] → H+ [lipid particle] + oleate [lipid particle] + 1-acylglycerophosphocholine (16:0) [lipid particle]
   Genes: PAS_chr2-1_0466

481. PC phospholipase A2 (1-16:1, 2-18:1), lipid particle (No1)
   H2O [lipid particle] + phosphatidylcholine (1-16:1, 2-18:1) [lipid particle] + 4.3862e-09 prot_C4R0S0 [cytoplasm] → H+ [lipid particle] + oleate [lipid particle] + 1-acylglycerophosphocholine (16:1) [lipid particle]
   Genes: PAS_chr2-1_0466

482. PC phospholipase A2 (1-18:0, 2-18:1), lipid particle (No1)
   H2O [lipid particle] + phosphatidylcholine (1-18:0, 2-18:1) [lipid particle] + 4.3862e-09 prot_C4R0S0 [cytoplasm] → H+ [lipid particle] + oleate [lipid particle] + 1-acylglycerophosphocholine (18:0) [lipid particle]
   Genes: PAS_chr2-1_0466

483. PC phospholipase A2 (1-18:1, 2-18:1), lipid particle (No1)
   H2O [lipid particle] + phosphatidylcholine (1-18:1, 2-18:1) [lipid particle] + 4.3862e-09 prot_C4R0S0 [cytoplasm] → H+ [lipid particle] + oleate [lipid particle] + 1-acylglycerophosphocholine (18:1) [lipid particle]
   Genes: PAS_chr2-1_0466

484. PE phospholipase A2 (1-16:0, 2-16:1), lipid particle (No1)
   H2O [lipid particle] + phosphatidylethanolamine (1-16:0, 2-16:1) [lipid particle] + 4.3862e-09 prot_C4R0S0 [cytoplasm] → H+ [lipid particle] + palmitoleate [lipid particle] + 1-acylglycerophosphoethanolamine (16:0) [lipid particle]
   Genes: PAS_chr2-1_0466

485. PE phospholipase A2 (1-16:1, 2-16:1), lipid particle (No1)
   H2O [lipid particle] + phosphatidylethanolamine (1-16:1, 2-16:1) [lipid particle] + 4.3862e-09 prot_C4R0S0 [cytoplasm] → H+ [lipid particle] + palmitoleate [lipid particle] + 1-acylglycerophosphoethanolamine (16:1) [lipid particle]
   Genes: PAS_chr2-1_0466

486. PE phospholipase A2 (1-18:0, 2-16:1), lipid particle (No1)
   H2O [lipid particle] + phosphatidylethanolamine (1-18:0, 2-16:1) [lipid particle] + 4.3862e-09 prot_C4R0S0 [cytoplasm] → H+ [lipid particle] + palmitoleate [lipid particle] + 1-acylglycerophosphoethanolamine (18:0) [lipid particle]
   Genes: PAS_chr2-1_0466

487. PE phospholipase A2 (1-18:1, 2-16:1), lipid particle (No1)
   H2O [lipid particle] + phosphatidylethanolamine (1-18:1, 2-16:1) [lipid particle] + 4.3862e-09 prot_C4R0S0 [cytoplasm] → H+ [lipid particle] + palmitoleate [lipid particle] + 1-acylglycerophosphoethanolamine (18:1) [lipid particle]
   Genes: PAS_chr2-1_0466

488. PE phospholipase A2 (1-16:0, 2-18:1), lipid particle (No1)
   H2O [lipid particle] + phosphatidylethanolamine (1-16:0, 2-18:1) [lipid particle] + 4.3862e-09 prot_C4R0S0 [cytoplasm] → H+ [lipid particle] + oleate [lipid particle] + 1-acylglycerophosphoethanolamine (16:0) [lipid particle]
   Genes: PAS_chr2-1_0466

489. PE phospholipase A2 (1-16:1, 2-18:1), lipid particle (No1)
   H2O [lipid particle] + phosphatidylethanolamine (1-16:1, 2-18:1) [lipid particle] + 4.3862e-09 prot_C4R0S0 [cytoplasm] → H+ [lipid particle] + oleate [lipid particle] + 1-acylglycerophosphoethanolamine (16:1) [lipid particle]
   Genes: PAS_chr2-1_0466

490. PE phospholipase A2 (1-18:0, 2-18:1), lipid particle (No1)
   H2O [lipid particle] + phosphatidylethanolamine (1-18:0, 2-18:1) [lipid particle] + 4.3862e-09 prot_C4R0S0 [cytoplasm] → H+ [lipid particle] + oleate [lipid particle] + 1-acylglycerophosphoethanolamine (18:0) [lipid particle]
   Genes: PAS_chr2-1_0466

491. PE phospholipase A2 (1-18:1, 2-18:1), lipid particle (No1)
   H2O [lipid particle] + phosphatidylethanolamine (1-18:1, 2-18:1) [lipid particle] + 4.3862e-09 prot_C4R0S0 [cytoplasm] → H+ [lipid particle] + oleate [lipid particle] + 1-acylglycerophosphoethanolamine (18:1) [lipid particle]
   Genes: PAS_chr2-1_0466

492. glycerol-3-phosphatase, EC 3.1.3.21
   glycerol 3-phosphate + H2O → glycerol + phosphate  (cytoplasm)
   Genes: PAS_chr2-1_0016

493. glycerol kinase (No1)
   ATP + glycerol + 5.6689e-08 prot_C4R8X4 → ADP + glycerol 3-phosphate + H+  (cytoplasm)
   Genes: PAS_chr4_0783